Biotin metabolism in Qiania dongpingensis
Subsystem of 2763669.3 (emmamglass/ProbioticsAndWomensHealth), a genome-scale metabolic model of Qiania dongpingensis. It holds 3 reactions and 4 genes.
The model file names no subsystems; reactions are grouped by the subsystem or pathway that their identifiers have in BiGG, VMH, KEGG or MetaCyc, so a group may be only a fragment of its pathway.
Gene identifiers with a prefix, such as lacy:A4V08_05390, appear to be sequence matches in KEGG and can belong to other species.

1. Biotin:CoA ligase (AMP-forming), EC 6.2.1.11, 6.3.4.10, 6.3.4.11
   BIOT + ATP -> Biotinyl-5-AMP + PPi  (cytosol)
   Genes: lacy:A4V08_05390 or wci:WS105_0555 or selo:AXE86_01650

2. Biotinyl-5'-AMP:apo-[carboxylase] ligase (AMP-forming), EC 6.3.4.10, 6.3.4.11, 6.3.4.15
   Apo-[carboxylase] + Biotinyl-5-AMP <-> AMP + 2 H+ + Holo-[carboxylase]  (cytosol)
   Genes: lacy:A4V08_05390 or wci:WS105_0555 or selo:AXE86_01650

3. S-Adenosyl-L-Methionine:Malonyl-Coa O-Methyltransferase, EC 2.1.1.197
   S-Adenosyl-L-methionine + Malonyl-CoA <-> Malonyl-CoA methyl ester + S-Adenosyl-homocysteine  (cytosol)
   Genes: vpb:VPBB_1043

Genes: lacy:A4V08_05390, wci:WS105_0555, selo:AXE86_01650, vpb:VPBB_1043